Organism: Virgibacillus profundi. Proteins placed by automatic annotation (unreviewed entries).

Member: cytochrome-c oxidase (EC 7.1.1.9). Genes: ctaD (CIL05_08365, A0A2A2IFM4)
  4 Fe(II)-[cytochrome c] + O2 + 8 H(+)(in) = 4 Fe(III)-[cytochrome c] + 2 H2O + 4 H(+)(out) [RHEA:11436]

Pathway: oxidative phosphorylation (energy metabolism) in Virgibacillus profundi.
